Organism: Secale cereale
Source: MapMan bin assignment (PLAZA 5.0)

Genes assigned to this bin (1):
- GWHGASIY031733

MapMan bin: Protein translocation > nucleus > nucleocytoplasmic transport > nuclear pore complex (NPC) > inner ring > scaffold nucleoporin (NUP205)
Identifier: 23.5.1.1.2.1
Parent bin: Protein translocation > nucleus > nucleocytoplasmic transport > nuclear pore complex (NPC) > inner ring
